# GDNF
Organism: Homo sapiens
Evidence: text mining, prediction, high-throughput screens or automatic expansion of pathway diagrams; not curated as such by hand
Identifier: P39905
Protein name: Glial cell line-derived neurotrophic factor

Text-mined or predicted regulation:
PITX3 (Pituitary homeobox 3) induces transcription of GDNF [ExTRI, GEREDB; PMID 17350004, 18646205]
APEX1 (DNA repair nuclease/redox regulator APEX1) induces transcription of GDNF [ExTRI; PMID 19188437]
BCL6B (B-cell CLL/lymphoma 6 member B protein) induces transcription of GDNF [ExTRI; PMID 21816850]
CEBPB (CCAAT/enhancer-binding protein beta) induces transcription of GDNF [ExTRI; PMID 14576184]
KLF10 (Krueppel-like factor 10) induces transcription of GDNF [ExTRI; PMID 14576184]
NEUROD1 (Neurogenic differentiation factor 1) induces transcription of GDNF [ExTRI; PMID 20448145]
NR5A1 (Steroidogenic factor 1) induces transcription of GDNF [ExTRI; PMID 23559339]
POU3F1 (POU domain, class 3, transcription factor 1) induces transcription of GDNF [ExTRI; PMID 21816850]
RARA (Retinoic acid receptor alpha) induces transcription of GDNF [GEREDB; PMID 17470563]
SIX4 (Homeobox protein SIX4) induces transcription of GDNF [GEREDB; PMID 17300925]
TFAP2A (Transcription factor AP-2-alpha) induces transcription of GDNF [ExTRI, RegNetwork, TRED, DoRothEA confidence D; PMID 17555548]
TLX1 (T-cell leukemia homeobox protein 1) induces transcription of GDNF [GEREDB; PMID 17785448]
WT1 (Wilms tumor protein) induces transcription of GDNF [ExTRI; PMID 23559339]
ZKSCAN7 (Zinc finger protein with KRAB and SCAN domains 7) induces transcription of GDNF [ExTRI; PMID 21147986]
ZNF256 (Zinc finger protein 256) induces transcription of GDNF [ExTRI; PMID 18060868]
ZNF91 (Zinc finger protein 91) induces transcription of GDNF [ExTRI; PMID 21147986]
Transcription factors without a cited paper, each regulates transcription of GDNF: CREB1 [RegNetwork, TRED, DoRothEA confidence D]; CTCF, E2F1, ESR1, FOS, FOXA1, HNF4A, MITF, TFAP2C [PAZAR, DoRothEA confidence D]; HOXA9, VDR [ReMap, DoRothEA confidence D]; TP53 [PAZAR, ReMap, DoRothEA confidence B]